L-proline biosynthesis in Nocardia aurantia

Class: Amino-acid biosynthesis. Proteins placed by automatic annotation (unreviewed entries).

Sub-pathway: L-glutamate 5-semialdehyde from L-glutamate
Step 1 of 2: glutamate 5-kinase (EC 2.7.2.11). Genes: proB (NRB56_20850, A0A7K0DNZ2)
  L-glutamate + ATP = L-glutamyl 5-phosphate + ADP [RHEA:14877]
Step 2 of 2: glutamate-5-semialdehyde dehydrogenase (EC 1.2.1.41). Genes: proA_1 (NRB56_21050, A0A7K0DP10)
  L-glutamate 5-semialdehyde + phosphate + NADP(+) = L-glutamyl 5-phosphate + NADPH + H(+) [RHEA:19541]

Sub-pathway: L-proline from L-glutamate 5-semialdehyde
Step 1 of 1: pyrroline-5-carboxylate reductase (EC 1.5.1.2). Genes: proC (NRB56_57850, A0A7K0DXC2)
  L-proline + NAD(+) = (S)-1-pyrroline-5-carboxylate + NADH + 2 H(+) [RHEA:14105]
  L-proline + NADP(+) = (S)-1-pyrroline-5-carboxylate + NADPH + 2 H(+) [RHEA:14109]
